Pyrimidine salvage in Serratia marcescens sub marcescens Db11

Genome GCF_000513215.1 (Gammaproteobacteria); 10 of 11 orthologous groups present.

- Cdd, Cytidine deaminase (COG0295; EC 3.5.4.5): SMDB11_RS04185 (WP_025302152.1, 294 aa)
- SsnA, Cytosine deaminase (COG0402; EC 3.5.4.1): SMDB11_RS06720 (WP_025302565.1, 456 aa), SMDB11_RS07765 (WP_025302727.1, 438 aa), SMDB11_RS19055 (WP_038629982.1, 422 aa), SMDB11_RS20900 (WP_025304801.1, 462 aa)
- Upp, Uracil phosphoribosyltransferase (COG0035; EC 2.4.2.9): SMDB11_RS14465 (WP_004941642.1, 208 aa)
- Udk, Uridine kinase (COG0572; EC 2.7.1.48): SMDB11_RS04225 (WP_004938922.1, 213 aa)
- DeoA, Thymidine phosphorylase (COG0213; EC 2.4.2.4): SMDB11_RS23655 (WP_025305215.1, 440 aa)
- NrdB, Ribonucleotide reductase beta subunit (COG0208; EC 1.17.4.1): SMDB11_RS13180 (WP_019453694.1, 376 aa), SMDB11_RS15410 (WP_025303987.1, 323 aa)
- NrdA, Ribonucleotide reductase alpha subunit (COG0209; EC 1.17.4.1): SMDB11_RS13175 (WP_025303641.1, 762 aa), SMDB11_RS15405 (WP_025303986.1, 714 aa)
- Tdk, Thymidine kinase (COG1435; EC 2.7.1.21): SMDB11_RS09760 (WP_015378091.1, 194 aa)
- Udp, Uridine phosphorylase (COG2820; EC 2.4.2.3): SMDB11_RS21600 (WP_004934432.1, 253 aa)
- URH1, Pyrimidine-specific ribonucleoside hydrolase (COG1957; EC 3.2.2.8): SMDB11_RS02255 (WP_025301846.1, 310 aa), SMDB11_RS18030 (WP_025304397.1, 313 aa), SMDB11_RS18455 (WP_025304459.1, 327 aa)
Not found in this genome: PyrR (COG2065)
